Organism: Oryza sativa Japonica Group
Source: MapMan bin assignment (MapMan store resource 541)

Genes assigned to this bin (2):
- LOC9270335 (TPD1 protein homolog 1B-like)
- LOC4352199 (TPD1 protein homolog 1A-like)

MapMan bin: Phytohormone action > signalling peptides > NCRP (non-cysteine-rich-peptide) category > TDL-peptide activity > TDL-precursor polypeptide
Identifier: 11.10.1.7.1
Parent bin: Phytohormone action > signalling peptides > NCRP (non-cysteine-rich-peptide) category > TDL-peptide activity
